One subsystem of EMBL GEMs Peptoniphilus asaccharolyticus DSM 20463, a genome-scale metabolic model of Peptoniphilus asaccharolyticus DSM 20463: 8 reactions and 7 genes.
The model file names no subsystems; reactions are grouped by the subsystem or pathway that their identifiers have in BiGG, VMH, KEGG or MetaCyc, so a group may be only a fragment of its pathway.

1. Acetate kinase, EC 2.7.2.15
   Acetate + ATP <-> Acetyl phosphate + ADP  (cytosol)
   Genes: WP_084230051.1

2. Phosphotransacetylase, EC 2.3.1.8
   Acetyl-CoA + Phosphate <-> Acetyl phosphate + CoA  (cytosol)
   Genes: WP_084231388.1

3. Alcohol dehydrogenase (ethanol), EC 1.1.1.71
   Ethanol + NAD+ <-> Acetaldehyde + H+ + NADH  (cytosol)
   Genes: WP_084230933.1

4. Aldose reductase (acetol)
   Acetol + H+ + NADPH -> (S)-Propane-1,2-diol + NADP+  (cytosol)
   Genes: WP_084230933.1

5. Lactate racemase, EC 5.1.2.1
   L-Lactate <-> D-Lactate  (cytosol)

6. D-Lactaldehyde NAD+ oxidoreductase (glutathione-formylating)
   Reduced glutathione + D-Lactaldehyde + NAD+ <-> H+ + (R)-S-Lactoylglutathione + NADH  (cytosol)

7. Oxaloacetate decarboxylase, EC 4.1.1.3
   H+ + Oxaloacetate -> CO2 + Pyruvate  (cytosol)
   Genes: WP_084230170.1 or (WP_084230170.1 and WP_084231494.1)

8. Pyruvate formate lyase, EC 2.3.1.54
   CoA + Pyruvate -> Acetyl-CoA + Formate  (cytosol)
   Genes: WP_084230926.1 and WP_084230927.1

Subsystem: Pyruvate metabolism